MapMan bin: Protein homeostasis > ubiquitin-proteasome system > N-degron pathways > Pro/N-degron pathway > GID ubiquitination complex > ubiquitin-conjugating component GID3
Species: Allium sativum
Database: MapMan bin assignment (PLAZA 5.0)
Identifier: 19.2.1.3.1.3
Parent bin: Protein homeostasis > ubiquitin-proteasome system > N-degron pathways > Pro/N-degron pathway > GID ubiquitination complex

Genes assigned to this bin (3):
- Asa0G04009
- Asa7G07262
- Asa2G03219
